# Nicotinate and nicotinamide metabolism - Paenibacillus urinalis
KEGG pathway pui00760
Organism: Paenibacillus urinalis (Prokaryotes > Bacteria > Bacilli > Paenibacillus)
The steps and any description are KEGG's general ones. This genome's genes are matched to them by orthology.
Class: Metabolism > Metabolism of cofactors and vitamins

NAD biosynthesis, aspartate => quinolinate => NAD (module M00115, complete in this genome)
(1) L-Aspartate => Iminoaspartate. L-Aspartate + Oxygen <=> Iminoaspartate + Hydrogen peroxide (R00481, EC 1.4.3.16). Catalysed by L-aspartate oxidase: nadB (PUW25_00295).
(2) Iminoaspartate => Quinolinate. Quinolinate + 2 H2O + Orthophosphate <=> Iminoaspartate + Glycerone phosphate (R04292, EC 2.5.1.72). Catalysed by quinolinate synthase: nadA (PUW25_00290).
(3) Quinolinate => Nicotinate D-ribonucleotide. Nicotinate D-ribonucleotide + Diphosphate + CO2 <=> Quinolinate + 5-Phospho-alpha-D-ribose 1-diphosphate (R03348, EC 2.4.2.19). Catalysed by nicotinate-nucleotide pyrophosphorylase (carboxylating): nadC (PUW25_00300).
(4) Nicotinate D-ribonucleotide <=> Deamino-NAD+. ATP + Nicotinate D-ribonucleotide <=> Diphosphate + Deamino-NAD+ (R03005, EC 2.7.7.18). Catalysed by nicotinate-nucleotide adenylyltransferase: nadD (PUW25_04315), nadD (PUW25_19060).
(5) Deamino-NAD+ => NAD+. ATP + Deamino-NAD+ + Ammonia <=> AMP + Diphosphate + NAD+ (R00189, EC 6.3.1.5). Catalysed by NAD+ synthase: nadE (PUW25_02915), nadE (PUW25_04320).

Further reactions
Nicotinate D-ribonucleotide <=> Nicotinate. Nicotinate D-ribonucleotide + Diphosphate + ADP + Orthophosphate <=> Nicotinate + 5-Phospho-alpha-D-ribose 1-diphosphate + ATP + H2O + H+ (R01724, EC 6.3.4.21). Catalysed by nicotinate phosphoribosyltransferase: PUW25_04310, PUW25_09980.
Nicotinate D-ribonucleotide => Nicotinate D-ribonucleoside. Nicotinate D-ribonucleotide + H2O <=> Nicotinate D-ribonucleoside + Orthophosphate (R03346, EC 3.1.3.5). Catalysed by 5'-nucleotidase / UDP-sugar diphosphatase: PUW25_05455.
Nicotinate D-ribonucleoside <=> Nicotinate. Nicotinate D-ribonucleoside + Orthophosphate <=> Nicotinate + alpha-D-Ribose 1-phosphate + H+ (R02295, EC 2.4.2.1). Catalysed by purine-nucleoside phosphorylase: PUW25_17205, PUW25_17210.
Nicotinamide D-ribonucleotide <=> NAD+. ATP + Nicotinamide D-ribonucleotide <=> Diphosphate + NAD+ (R00137, EC 2.7.7.18). Catalysed by nicotinate-nucleotide adenylyltransferase: nadD.
NAD+ => NADP+. ATP + NAD+ <=> ADP + NADP+ (R00104, EC 2.7.1.23). Catalysed by NAD+ kinase: PUW25_21060.
NAD+ => Nicotinamide. NAD+ + Histone N6-acetyl-L-lysine + H2O <=> Nicotinamide + Histone-L-lysine + O-Acetyl-ADP-ribose + H+ (R10633, EC 2.3.1.286). Catalysed by NAD-dependent protein deacetylase/lipoamidase: PUW25_19705.
NAD+ => Nicotinamide. NAD+ + Protein N6-acetyl-L-lysine + H2O <=> Nicotinamide + Protein lysine + O-Acetyl-ADP-ribose + H+ (R10634, EC 2.3.1.286). Catalysed by NAD-dependent protein deacetylase/lipoamidase: PUW25_19705.
Nicotinamide D-ribonucleotide => Nicotinamide-beta-riboside. Nicotinamide D-ribonucleotide + H2O <=> Nicotinamide-beta-riboside + Orthophosphate (R02323, EC 3.1.3.5). Catalysed by 5'-nucleotidase / UDP-sugar diphosphatase: PUW25_05455.
Nicotinamide-beta-riboside <=> Nicotinamide. Nicotinamide-beta-riboside + Orthophosphate <=> Nicotinamide + alpha-D-Ribose 1-phosphate (R02294, EC 2.4.2.1). Catalysed by purine-nucleoside phosphorylase: PUW25_17205, PUW25_17210.

Modules complete in this genome
NAD biosynthesis, aspartate => quinolinate => NAD (M00115)
